# Pag.B04G000892.1.v3.1
Organism: Populus alba x Populus glandulosa

Receptors in cell-cell communication lists:
Pag.A09G001482.1.v3.1: listed by PlantPhoneDB; from orthologs
Pag.B09G001544.1.v3.1: listed by PlantPhoneDB; from orthologs